# Vesicle trafficking > exocytic trafficking > secretory vesicle trafficking > membrane trafficking factor (GFS9)

Organism: Zoysia japonica ssp. nagirizaki
Source: MapMan bin assignment (PLAZA 5.0)

Genes assigned to this bin (2):
- Zjn_sc00171.1.g00120.1.sm.mkhc
- Zjn_sc00006.1.g07260.1.sm.mkhc

Identifier: 22.5.3.1
Parent bin: Vesicle trafficking > exocytic trafficking > secretory vesicle trafficking
